Purine nucleoside salvage in Pomacea canaliculata

Class: Purine metabolism. Proteins placed by automatic annotation (unreviewed entries).

Member: purine-nucleoside phosphorylase (EC 2.4.2.1). Genes: C0Q70_19318 (A0A2T7NIZ5)
  inosine + phosphate = alpha-D-ribose 1-phosphate + hypoxanthine [RHEA:27646]
  guanosine + phosphate = alpha-D-ribose 1-phosphate + guanine [RHEA:13233]
  2'-deoxyguanosine + phosphate = 2-deoxy-alpha-D-ribose 1-phosphate + guanine [RHEA:27738]
  2'-deoxyinosine + phosphate = 2-deoxy-alpha-D-ribose 1-phosphate + hypoxanthine [RHEA:27750]
Member: purine-nucleoside phosphorylase (EC 2.4.2.1). Genes: C0Q70_13415 (A0A2T7NX70)
  inosine + phosphate = alpha-D-ribose 1-phosphate + hypoxanthine [RHEA:27646]
  guanosine + phosphate = alpha-D-ribose 1-phosphate + guanine [RHEA:13233]
  2'-deoxyinosine + phosphate = 2-deoxy-alpha-D-ribose 1-phosphate + hypoxanthine [RHEA:27750]
  2'-deoxyguanosine + phosphate = 2-deoxy-alpha-D-ribose 1-phosphate + guanine [RHEA:27738]
